L-phenylalanine degradation in Luteimonas salinisoli

Class: Amino-acid degradation. Proteins placed by automatic annotation (unreviewed entries).

Sub-pathway: acetoacetate and fumarate from L-phenylalanine
Step 1 of 6: phenylalanine 4-monooxygenase (EC 1.14.16.1). Genes: H0E84_01390 (A0A853J8I3)
  (6R)-L-erythro-5,6,7,8-tetrahydrobiopterin + L-phenylalanine + O2 = (4aS,6R)-4a-hydroxy-L-erythro-5,6,7,8-tetrahydrobiopterin + L-tyrosine [RHEA:20273]
Step 4 of 6: homogentisate 1,2-dioxygenase (EC 1.13.11.5). Genes: hmgA (H0E84_03145, A0A853J9K4)
  homogentisate + O2 = 4-maleylacetoacetate + H(+) [RHEA:15449]
